# Tktl2
Organism: Mus musculus (translated from human by orthology)
Evidence: text mining, prediction, high-throughput screens or automatic expansion of pathway diagrams; not curated as such by hand
Identifier: A0A0R4J2A3

Text-mined or predicted regulation:
Transcription factors without a cited paper, each regulates transcription of Tktl2: Cebpa, Esr1, Fos, Foxa1, Gata3, Stat1, Tfap2c [PAZAR, DoRothEA confidence D]; Nr5a2 [ReMap, DoRothEA confidence D]